LPS lipid A biosynthesis in Agromyces badenianii

Class: Bacterial outer membrane biogenesis. Proteins placed by automatic annotation (unreviewed entries).

Member: glucosamine-1-phosphate N-acetyltransferase (EC 2.3.1.157); UDP-N-acetylglucosamine diphosphorylase (EC 2.7.7.23). Genes: glmU (DCE93_03640, A0A2S0WU70)
  alpha-D-glucosamine 1-phosphate + acetyl-CoA = N-acetyl-alpha-D-glucosamine 1-phosphate + CoA + H(+) [RHEA:13725]
  N-acetyl-alpha-D-glucosamine 1-phosphate + UTP + H(+) = UDP-N-acetyl-alpha-D-glucosamine + diphosphate [RHEA:13509]
